Organism: Cenchrus purpureus
Source: MapMan bin assignment (PLAZA 5.0)

Genes assigned to this bin (2):
- GWHGAORA039313
- GWHGAORA064506

MapMan bin: Protein homeostasis > ubiquitin-proteasome system > N-degron pathways > Pro/N-degron pathway > GID ubiquitination complex > component GID9
Identifier: 19.2.1.3.1.9
Parent bin: Protein homeostasis > ubiquitin-proteasome system > N-degron pathways > Pro/N-degron pathway > GID ubiquitination complex
